A KEGG organism pathway
Organism: Pseudooceanicola algae (Prokaryotes > Bacteria > Alphaproteobacteria > Pseudooceanicola)
Derived from the reference map by orthology, which does not show that the pathway is active here.

Reaction sequence 1:
(1) L-Glutamate => N-Acetyl-L-glutamate. Acetyl-CoA + L-Glutamate <=> CoA + N-Acetyl-L-glutamate (R00259, EC 2.3.1.1). Catalysed by glutamate N-acetyltransferase / amino-acid N-acetyltransferase: argJ (PSAL_026820).
(2) N-Acetyl-L-glutamate => N-Acetyl-L-glutamate 5-phosphate. ATP + N-Acetyl-L-glutamate <=> ADP + N-Acetyl-L-glutamate 5-phosphate (R02649, EC 2.7.2.8). Catalysed by acetylglutamate kinase: argB (PSAL_019970).
(3) N-Acetyl-L-glutamate 5-phosphate => N-Acetyl-L-glutamate 5-semialdehyde. N-Acetyl-L-glutamate 5-semialdehyde + Orthophosphate + NADP+ <=> N-Acetyl-L-glutamate 5-phosphate + NADPH + H+ (R03443, EC 1.2.1.38). Catalysed by N-acetyl-gamma-glutamyl-phosphate reductase: argC (PSAL_010850).
(4) N-Acetyl-L-glutamate 5-semialdehyde => N-Acetylornithine. N-Acetylornithine + 2-Oxoglutarate <=> N-Acetyl-L-glutamate 5-semialdehyde + L-Glutamate (R02283, EC 2.6.1.11). Catalysed by acetylornithine/N-succinyldiaminopimelate aminotransferase: argD (PSAL_033690).
(5) N-Acetylornithine => L-Ornithine. N-Acetylornithine + H2O <=> Acetate + L-Ornithine (R00669, EC 3.5.1.16). Catalysed by acetylornithine deacetylase: argE_1 (PSAL_004690), argE_2 (PSAL_009760). Alternatively: N-Acetylornithine + L-Glutamate <=> L-Ornithine + N-Acetyl-L-glutamate (R02282, EC 2.3.1.35). Catalysed by glutamate N-acetyltransferase / amino-acid N-acetyltransferase: argJ.

Reaction sequence 2:
(1) Carbamoyl phosphate + L-Ornithine => L-Citrulline. Carbamoyl phosphate + L-Ornithine <=> Orthophosphate + L-Citrulline (R01398, EC 2.1.3.3). Catalysed by ornithine carbamoyltransferase: argF (PSAL_033680).
(2) L-Citrulline + L-Aspartate => N-(L-Arginino)succinate. ATP + L-Citrulline + L-Aspartate <=> AMP + Diphosphate + N-(L-Arginino)succinate (R01954, EC 6.3.4.5). Catalysed by argininosuccinate synthase: argG (PSAL_027110).
(3) N-(L-Arginino)succinate => L-Arginine + Fumarate. N-(L-Arginino)succinate <=> Fumarate + L-Arginine (R01086, EC 4.3.2.1). Catalysed by argininosuccinate lyase: argH (PSAL_019270).

Reaction sequence 3 (genes listed for only part of it):
(1) Ammonia => L-Glutamine. ATP + L-Glutamate + Ammonia <=> ADP + Orthophosphate + L-Glutamine (R00253, EC 6.3.1.2). Catalysed by glutamine synthetase: ipuC (PSAL_034130), atdA1 (PSAL_037230), glnA (PSAL_011850), puuA_1 (PSAL_013850), puuA_2 (PSAL_013870).
(2) L-Glutamine => Carbamoyl phosphate. 2 ATP + L-Glutamine + HCO3- + H2O <=> 2 ADP + Orthophosphate + L-Glutamate + Carbamoyl phosphate (R00575, EC 6.3.5.5). Catalysed by carbamoyl-phosphate synthase large subunit: carB (PSAL_000590); carbamoyl-phosphate synthase small subunit: carA (PSAL_002820).
(3) Carbamoyl phosphate => L-Citrulline. Reaction R01398 (argF), as in step 1 of reaction sequence 2.
(4) L-Citrulline => N-(L-Arginino)succinate. Reaction R01954 (argG), as in step 2 of reaction sequence 2.
(5) N-(L-Arginino)succinate => L-Arginine. Reaction R01086 (argH), as in step 3 of reaction sequence 2.
(6) L-Arginine => CO2 + Ammonia. Reaction R13308. No gene is listed for this step.

Further reactions:
* N-Acetyl-L-citrulline => L-Citrulline. N-Acetyl-L-citrulline + H2O <=> Acetate + L-Citrulline (R09107, EC 3.5.1.16). Catalysed by acetylornithine deacetylase: argE_1, argE_2.
* L-Glutamate <=> Ammonia. L-Glutamate + NAD+ + H2O <=> 2-Oxoglutarate + Ammonia + NADH + H+ (R00243, EC 1.4.1.3). Catalysed by glutamate dehydrogenase (NAD(P)+): gdhA (PSAL_004020).
* L-Glutamate <=> Ammonia. L-Glutamate + NADP+ + H2O <=> 2-Oxoglutarate + Ammonia + NADPH + H+ (R00248, EC 1.4.1.3). Catalysed by glutamate dehydrogenase (NAD(P)+): gdhA.
* L-Glutamine => Ammonia. L-Glutamine + H2O <=> L-Glutamate + Ammonia (R00256, EC 3.5.1.2, 6.3.5.5). Catalysed by carbamoyl-phosphate synthase large subunit: carB; carbamoyl-phosphate synthase small subunit: carA; phosphoribosylformylglycinamidine synthase subunit PurQ / glutaminase: purQ (PSAL_009040).
* Urea => Ammonia + HCO3-. Urea + 2 H2O <=> HCO3- + 2 Ammonia (R13420, EC 3.5.1.5). Catalysed by urease subunit alpha: ureC1 (PSAL_002560); urease subunit beta: ureB1 (PSAL_002550); urease subunit gamma: ureA (PSAL_002530).
* 2-Oxoglutarate => L-Glutamate. L-Aspartate + 2-Oxoglutarate <=> Oxaloacetate + L-Glutamate (R00355, EC 2.6.1.1). Catalysed by aspartate aminotransferase: PSAL_000960; aspartate aminotransferase: tyrB (PSAL_030050).

Compounds on the reference map, across all species:
CO2; Ammonia; L-Glutamate; 2-Oxoglutarate; L-Aspartate; L-Arginine; L-Glutamine; L-Ornithine; Urea; Fumarate; Carbamoyl phosphate; L-Citrulline; N-Acetylornithine; N-Acetyl-L-glutamate; Urea-1-carboxylate; N-Acetyl-L-glutamate 5-semialdehyde; N-(L-Arginino)succinate; N-Acetyl-L-glutamate 5-phosphate; N-Acetyl-L-citrulline; LysW-L-glutamate; LysW-L-glutamyl 5-phosphate; LysW-L-glutamate 5-semialdehyde; LysW-L-ornithine

Name of this pathway: Arginine biosynthesis - Pseudooceanicola algae
KEGG pathway palw00220
Class: Metabolism > Amino acid metabolism

Modules complete in this genome:
* Ornithine biosynthesis, glutamate => ornithine (M00028)
* Arginine biosynthesis, ornithine => arginine (M00844)

Related pathways:
* Citrate cycle (TCA cycle); Pyrimidine metabolism; Alanine, aspartate and glutamate metabolism; Arginine and proline metabolism; D-Amino acid metabolism; Nitrogen metabolism
